Pyruvate metabolism in Mycobacterium minnesotense DSM 45633
Subsystem of EMBL GEMs Mycobacterium minnesotense DSM 45633, a genome-scale metabolic model of Mycobacterium minnesotense DSM 45633. It holds 10 reactions and 12 genes.
The model file names no subsystems; reactions are grouped by the subsystem or pathway that their identifiers have in BiGG, VMH, KEGG or MetaCyc, so a group may be only a fragment of its pathway.

- Acetate + ATP <-> Acetyl phosphate + ADP in the cytosol. Acetate kinase (EC 2.7.2.15), encoded by WP_083023775.1.
- Acetyl-CoA + Phosphate <-> Acetyl phosphate + Coenzyme A in the cytosol. Phosphotransacetylase (EC 2.3.1.8), encoded by WP_083023774.1.
- Acetate + ATP + Coenzyme A -> Acetyl-CoA + AMP + Diphosphate in the cytosol. Acetyl-CoA synthetase (EC 6.2.1.1), encoded by WP_083026099.1.
- Acetaldehyde + Coenzyme A + Nicotinamide adenine dinucleotide <-> Acetyl-CoA + H+ + Nicotinamide adenine dinucleotide - reduced in the cytosol. Acetaldehyde dehydrogenase (acetylating) (EC 1.2.1.10), encoded by WP_083024492.1 or WP_083028022.1.
- Flavin adenine dinucleotide oxidized + L-Malate -> Flavin adenine dinucleotide reduced + Oxaloacetate in the cytosol. (S)-Malate:(acceptor) oxidoreductase (EC 1.1.5.4), encoded by WP_083024516.1.
- Reduced glutathione + D-Lactaldehyde + Nicotinamide adenine dinucleotide <-> H+ + (R)-S-Lactoylglutathione + Nicotinamide adenine dinucleotide - reduced in the cytosol. D-Lactaldehyde NAD+ oxidoreductase (glutathione-formylating), encoded by WP_083024969.1 or WP_083027218.1.
- L-Lactate + 2 Ferricytochrome c -> Pyruvate + 2 Ferrocytochrome c C42H53FeN8O6S2 in the cytosol. L LACD, encoded by WP_083026968.1.
- H+ + Pyruvate -> Acetaldehyde + CO2 in the cytosol. Pyruvate decarboxylase (EC 4.1.1.1), encoded by WP_083027701.1.
- Acetaldehyde + H+ + Nicotinamide adenine dinucleotide - reduced -> Ethanol + Nicotinamide adenine dinucleotide in the cytosol. Alcohol dehydrogenase  reverse rxn  acetaldehyde   ethanol (EC 1.1.1.71), encoded by WP_083022994.1 or WP_083027643.1.
- Ethanol + Nicotinamide adenine dinucleotide <-> Acetaldehyde + H+ + Nicotinamide adenine dinucleotide - reduced in the cytosol. Alcohol dehydrogenase (ethanol) (EC 1.1.1.71), encoded by WP_083022994.1 or WP_083024969.1 or WP_083027643.1.